Proline degradation in Metallosphaera sedula DSM 5348

Genome GCA_000016605.1 (Crenarchaeota); 1 of 2 orthologous groups present.

- AdhE, Succinate-semialdehyde dehydrogenase (COG1012; EC 1.2.1.16): Msed_0367 (ABP94544.1, 522 aa), Msed_1119 (ABP95282.1, 478 aa), Msed_1298 (ABP95456.1, 504 aa), Msed_1774 (ABP95929.1, 480 aa)
Not found in this genome: PutA (COG0506)
